Tetrahydrofolate biosynthesis in Candidatus Enterovibrio escicola

Class: Cofactor biosynthesis. Proteins placed by automatic annotation (unreviewed entries).

Sub-pathway: 2-amino-4-hydroxy-6-hydroxymethyl-7,8-dihydropteridine diphosphate from 7,8-dihydroneopterin triphosphate
Step 3 of 4: dihydroneopterin aldolase (EC 4.1.2.25); 7,8-dihydroneopterin epimerase (EC 5.1.99.8). Genes: BTN49_1698 (A0A2A5T3P0)
  7,8-dihydroneopterin = 6-hydroxymethyl-7,8-dihydropterin + glycolaldehyde [RHEA:10540]
  7,8-dihydroneopterin = 7,8-dihydromonapterin [RHEA:45328]

Sub-pathway: 7,8-dihydrofolate from 2-amino-4-hydroxy-6-hydroxymethyl-7,8-dihydropteridine diphosphate and 4-aminobenzoate
Step 1 of 2: dihydropteroate synthase (EC 2.5.1.15). Genes: BTN49_0516 (A0A2A5T5W2)
  (7,8-dihydropterin-6-yl)methyl diphosphate + 4-aminobenzoate = 7,8-dihydropteroate + diphosphate [RHEA:19949]
Step 2 of 2: tetrahydrofolate synthase (EC 6.3.2.17); dihydrofolate synthase (EC 6.3.2.12). Genes: BTN49_1944 (A0A2A5T2M7)
  (6S)-5,6,7,8-tetrahydrofolyl-(gamma-L-Glu)(n) + L-glutamate + ATP = (6S)-5,6,7,8-tetrahydrofolyl-(gamma-L-Glu)(n+1) + ADP + phosphate + H(+) [RHEA:10580]
  7,8-dihydropteroate + L-glutamate + ATP = 7,8-dihydrofolate + ADP + phosphate + H(+) [RHEA:23584]
  10-formyltetrahydrofolyl-(gamma-L-Glu)(n) + L-glutamate + ATP = 10-formyltetrahydrofolyl-(gamma-L-Glu)(n+1) + ADP + phosphate + H(+) [RHEA:51904]
  (6R)-5,10-methylenetetrahydrofolyl-(gamma-L-Glu)(n) + L-glutamate + ATP = (6R)-5,10-methylenetetrahydrofolyl-(gamma-L-Glu)(n+1) + ADP + phosphate + H(+) [RHEA:51912]

Sub-pathway: 5,6,7,8-tetrahydrofolate from 7,8-dihydrofolate
Step 1 of 1: dihydrofolate reductase (EC 1.5.1.3). Genes: BTN49_2192 (A0A2A5T1T1)
  (6S)-5,6,7,8-tetrahydrofolate + NADP(+) = 7,8-dihydrofolate + NADPH + H(+) [RHEA:15009]

Not placed at a step:
Other members. Genes: BTN49_3093 (A0A2A5T068), BTN49_1699 (A0A2A5T3L5)
